Organism: Colobus angolensis palliatus. Proteins placed by automatic annotation (unreviewed entries).

Member: glycogen(starch) synthase (EC 2.4.1.11). Genes: ENSCANG00000011372.1 (A0A2K5HFL7), ENSCANG00000033380.1 (A0A2K5IT83)
  [(1->4)-alpha-D-glucosyl](n) + UDP-alpha-D-glucose = [(1->4)-alpha-D-glucosyl](n+1) + UDP + H(+) [RHEA:18549]
Member: UTP--glucose-1-phosphate uridylyltransferase (EC 2.7.7.9). Genes: ENSCANG00000009567.1 (A0A2K5HF71)
  alpha-D-glucose 1-phosphate + UTP + H(+) = UDP-alpha-D-glucose + diphosphate [RHEA:19889]

Pathway: glycogen biosynthesis (glycan biosynthesis) in Colobus angolensis palliatus.
